LPS lipid A biosynthesis in Aequorivita viscosa

Class: Bacterial outer membrane biogenesis. Proteins placed by automatic annotation (unreviewed entries).

Member: UDP-3-O-(3-hydroxymyristoyl)glucosamine N-acyltransferase (EC 2.3.1.191). Genes: lpxD (SAMN04487908_10653, A0A1M6EFB2), lpxD (SAMN04487908_11821, A0A1M6JRY4)
  a UDP-3-O-[(3R)-3-hydroxyacyl]-alpha-D-glucosamine + a (3R)-hydroxyacyl-[ACP] = a UDP-2-N,3-O-bis[(3R)-3-hydroxyacyl]-alpha-D-glucosamine + holo-[ACP] + H(+) [RHEA:53836]
